# RNA polymerase - Dreissena polymorpha (zebra mussel)
KEGG pathway dpol03020
Organism: Dreissena polymorpha (zebra mussel) (Eukaryotes > Animals > other Protostomes > Mollusks)
The steps and any description are KEGG's general ones. This genome's genes are matched to them by orthology.
Class: Genetic Information Processing > Transcription

[Genes]
127840835: DNA-directed RNA polymerase II subunit RPB2 isoform X1 [K03010; EC 2.7.7.6]
127833765: DNA-directed RNA polymerase II subunit RPB1-like [K03006; EC 2.7.7.6]
127834155: LOW QUALITY PROTEIN: DNA-directed RNA polymerase II subunit RPB1-like [K03006; EC 2.7.7.6]
127836141: DNA-directed RNA polymerase II subunit RPB1-like [K03006; EC 2.7.7.6]
127843611: DNA-directed RNA polymerase II subunit RPB3-like [K03011]
127844923: DNA-directed RNA polymerase II subunit RPB3-like isoform X1 [K03011]
127841010: DNA-directed RNA polymerase II subunit RPB11-a-like [K03008]
127841019: DNA-directed RNA polymerase II subunit RPB11-a-like [K03008]
127831753: uncharacterized protein LOC127831753 isoform X1 [K03012]
127867826: DNA-directed RNA polymerase II subunit RPB7 [K03015]
127873206: DNA-directed RNA polymerase II subunit RPB9-like [K03017]
127854244: DNA-directed RNA polymerase III subunit RPC2-like [K03021; EC 2.7.7.6]
127854245: DNA-directed RNA polymerase III subunit RPC2-like [K03021; EC 2.7.7.6]
127866494: DNA-directed RNA polymerase III subunit RPC1-like [K03018; EC 2.7.7.6]
127878933: DNA-directed RNA polymerases I and III subunit RPAC2-like [K03020]
127868949: DNA-directed RNA polymerases I and III subunit RPAC1-like isoform X1 [K03027]
127880224: DNA-directed RNA polymerase III subunit RPC3-like isoform X1 [K03023]
127868692: DNA-directed RNA polymerase III subunit RPC4-like [K03026]
127868719: LOW QUALITY PROTEIN: DNA-directed RNA polymerase III subunit RPC4-like [K03026]
127866368: DNA-directed RNA polymerase III subunit RPC5-like isoform X1 [K14721]
127871301: DNA-directed RNA polymerase III subunit RPC6-like [K03025]
127879944: DNA-directed RNA polymerase III subunit RPC7-like [K03024]
127865994: DNA-directed RNA polymerase III subunit RPC8-like [K03022]
127861555: DNA-directed RNA polymerase III subunit RPC9-like [K25304]
127854984: DNA-directed RNA polymerase I subunit RPA2-like isoform X1 [K03002; EC 2.7.7.6]
127854985: DNA-directed RNA polymerase I subunit RPA2-like [K03002; EC 2.7.7.6]
127849614: DNA-directed RNA polymerase I subunit RPA1-like isoform X1 [K02999; EC 2.7.7.6]
127839057: DNA-directed RNA polymerase I subunit RPA12-like [K03000]
127878069: DNA-directed RNA polymerase I subunit RPA49-like isoform X1 [K03005]
127855280: DNA-directed RNA polymerases I, II, and III subunit RPABC1 isoform X1 [K03013]
127849594: DNA-directed RNA polymerases I, II, and III subunit RPABC2-like [K03014]
127863357: DNA-directed RNA polymerases I, II, and III subunit RPABC3-like isoform X1 [K03016]
127857738: DNA-directed RNA polymerases I, II, and III subunit RPABC4-like [K03009]
